Peroxisomal fatty acid beta-oxidation in Aspergillus felis

Class: Lipid metabolism. Proteins placed by automatic annotation (unreviewed entries).

Member: acyl-CoA oxidase (EC 1.3.3.6). Genes: CNMCM7691_002384 (A0A8H6R160)
  a 2,3-saturated acyl-CoA + O2 = a (2E)-enoyl-CoA + H2O2 [RHEA:38959]
